One subsystem of EMBL GEMs Desulfotomaculum thermocisternum DSM 10259, a genome-scale metabolic model of Desulfotomaculum thermocisternum DSM 10259: 69 reactions and 34 genes.
The model file names no subsystems; reactions are grouped by the subsystem or pathway that their identifiers have in BiGG, VMH, KEGG or MetaCyc, so a group may be only a fragment of its pathway.

- Adenine + H+ + H2O → Hypoxanthine + Ammonium in the cytosol. Adenine deaminase (EC 3.5.4.2), encoded by WP_027357368.1.
- Hypoxanthine + 5-Phospho-alpha-D-ribose 1-diphosphate → IMP + Diphosphate in the cytosol. Hypoxanthine phosphoribosyltransferase (Hypoxanthine) (EC 2.4.2.8), encoded by WP_027356419.1.
- Deoxyinosine + Phosphate ⇌ 2-Deoxy-D-ribose 1-phosphate + Hypoxanthine in the cytosol. Purine-nucleoside phosphorylase (Deoxyinosine) (EC 2.4.2.4), no gene assigned.
- Deoxyuridine + Phosphate ⇌ 2-Deoxy-D-ribose 1-phosphate + Uracil in the cytosol. Deoxyuridine phosphorylase (EC 2.4.2.4), encoded by WP_027356016.1.
- Deoxyguanosine + Phosphate ⇌ 2-Deoxy-D-ribose 1-phosphate + Guanine in the cytosol. Purine-nucleoside phosphorylase (Deoxyguanosine) (EC 2.4.2.4), no gene assigned.
- Phosphate + Thymidine ⇌ 2-Deoxy-D-ribose 1-phosphate + Thymine in the cytosol. Thymidine phosphorylase (EC 2.4.2.4), encoded by WP_027356016.1.
- Guanine + H+ + H2O → Ammonium + Xanthine in the cytosol. Guanine deaminase (EC 3.5.4.3), encoded by WP_027357300.1.
- H2O + Nicotinamide adenine dinucleotide + Xanthine → H+ + Nicotinamide adenine dinucleotide - reduced + Urate in the cytosol. Xanthine dehydrogenase (EC 1.17.1.4), no gene assigned.
- Guanine + 5-Phospho-alpha-D-ribose 1-diphosphate → GMP + Diphosphate in the cytosol. Guanine phosphoribosyltransferase (EC 2.4.2.8), encoded by WP_027356419.1.
- ATP + GMP ⇌ ADP + GDP in the cytosol. Guanylate kinase (GMP:ATP) (EC 2.7.4.8), encoded by WP_027356492.1.
- Phosphate + Uridine ⇌ Alpha-D-Ribose 1-phosphate + Uracil in the cytosol. Pyrimidine-nucleoside phosphorylase (uracil) (EC 2.4.2.3), encoded by WP_027356016.1.
- 5-Phospho-alpha-D-ribose 1-diphosphate + Uracil → Diphosphate + UMP in the cytosol. Uracil phosphoribosyltransferase (EC 2.4.2.9), encoded by WP_027355716.1 or WP_027356517.1.
- ATP + UMP ⇌ ADP + UDP in the cytosol. UMP kinase (EC 2.7.4.4), encoded by WP_027355464.1 or WP_027356819.1.
- AMP + ATP ⇌ 2 ADP in the cytosol. Adenylate kinase (EC 2.7.4.3), encoded by WP_027357019.1.
- AMP + GTP ⇌ ADP + GDP in the cytosol. Adentylate kinase (GTP) (EC 2.7.4.4), encoded by WP_027357019.1.
- ADPribose + H2O → AMP + 2 H+ + Alpha-D-Ribose 5-phosphate in the cytosol. ADPribose diphosphatase (EC 3.6.1.13), encoded by WP_027355511.1.
- ATP + H+ + H2O → ITP + Ammonium in the cytosol. ATP amine hydrolysis (spontaneous) (EC 3.5.4.18), spontaneous (no gene).
- AMP + ITP ⇌ ADP + IDP in the cytosol. Adentylate kinase (ITP), encoded by WP_027357019.1.
- H2O + ITP → H+ + IDP + Phosphate in the cytosol. Nucleoside-triphosphatase (ITP) (EC 3.6.1.5), encoded by WP_027356475.1.
- H2O + ITP → H+ + IMP + Diphosphate in the cytosol. Nucleoside triphosphate pyrophosphorylase (itp) (EC 3.6.1.8), encoded by WP_027356244.1.
- ATP + CMP ⇌ ADP + CDP in the cytosol. Cytidylate kinase (CMP) (EC 2.7.4.25), encoded by WP_027356819.1.
- ATP + CDP ⇌ ADP + CTP in the cytosol. Nucleoside-diphosphate kinase (ATP:CDP) (EC 2.7.4.6), encoded by WP_027356272.1.
- CTP + H2O → CDP + H+ + Phosphate in the cytosol. Nucleoside-triphosphatase (CTP) (EC 3.6.1.5), encoded by WP_027356475.1.
- CDP + Reduced thioredoxin → DCDP + H2O + Oxidized thioredoxin in the cytosol. Ribonucleoside-diphosphate reductase (CDP) (EC 1.17.4.1), encoded by WP_027357237.1.
- ATP + DCMP ⇌ ADP + DCDP in the cytosol. Cytidylate kinase (dCMP) (EC 2.7.4.25), encoded by WP_027356819.1.
- ATP + DCDP ⇌ ADP + DCTP in the cytosol. Nucleoside-diphosphate kinase (ATP:dCDP) (EC 2.7.4.6), encoded by WP_027356272.1.
- DCTP + H+ + H2O → DUTP + Ammonium in the cytosol. DCTP deaminase (EC 3.5.4.13), encoded by WP_084327134.1.
- ATP + DUDP ⇌ ADP + DUTP in the cytosol. Nucleoside-diphosphate kinase (ATP:dUDP) (EC 2.7.4.6), encoded by WP_027356272.1.
- DCTP + H2O → DCMP + H+ + Diphosphate in the cytosol. Nucleoside triphosphate pyrophosphorylase (dctp) (EC 3.6.1.65), encoded by WP_027356244.1.
- CTP + H2O → CMP + H+ + Diphosphate in the cytosol. Nucleoside triphosphate pyrophosphorylase (ctp) (EC 3.6.1.8), encoded by WP_027356244.1.
- CTP + Reduced thioredoxin → DCTP + H2O + Oxidized thioredoxin in the cytosol. Ribonucleoside triphosphate reductase  CTP (EC 1.17.4.2), encoded by WP_027356088.1.
- 2 GTP → 2 Diphosphate + Cyclic diguanosine monophosphate in the cytosol. Diguanylate cyclase, encoded by WP_027355475.1 or WP_027355837.1 or WP_027355976.1 or WP_027356800.1 or WP_051617693.1 or WP_051617820.1 or WP_051618074.1 or WP_051618200.1 or WP_051618203.1.
- GTP + H+ + H2O → Ammonium + XTP in the cytosol. GTP amine hydrolysis (spontaneous), spontaneous (no gene).
- H2O + XTP → H+ + Diphosphate + Xanthosine 5'-phosphate in the cytosol. Nucleoside triphosphate pyrophosphorylase (xtp) (EC 3.6.1.66), encoded by WP_027355730.1.
- H2O + 5-Phosphoguanylyl(3->5)guanosine → 2 GMP + H+ in the cytosol. Linear diguanylate phosphodiesterase, no gene assigned.
- ATP + GDP ⇌ ADP + GTP in the cytosol. Nucleoside-diphosphate kinase (ATP:GDP) (EC 2.7.4.6), encoded by WP_027356272.1.
- ATP + UDP ⇌ ADP + UTP in the cytosol. Nucleoside-diphosphate kinase (ATP:UDP) (EC 2.7.4.6), encoded by WP_027356272.1.
- H2O + UTP → H+ + Diphosphate + UMP in the cytosol. Nucleoside triphosphate pyrophosphorylase (utp) (EC 3.6.1.8), encoded by WP_027356244.1.
- Reduced thioredoxin + UTP → DUTP + H2O + Oxidized thioredoxin in the cytosol. Ribonucleoside triphosphate reductase  UTP (EC 1.17.4.2), encoded by WP_027356088.1.
- ATP + H+ + Nicotinate D-ribonucleotide ⇌ Deamino-NAD+ + Diphosphate in the cytosol. Nicotinate-nucleotide adenylyltransferase (EC 2.7.7.18), encoded by WP_027355676.1.
- CMP + H2O → Cytidine + Phosphate in the cytosol. 5'-nucleotidase (CMP) (EC 3.1.3.91), encoded by WP_027357423.1.
- Cytidine + H+ + H2O → Ammonium + Uridine in the cytosol. Cytidine deaminase (EC 3.5.4.5), encoded by WP_034634263.1.
- ATP + Uridine → ADP + H+ + UMP in the cytosol. Uridine kinase  ATPUridine (EC 2.7.1.48), encoded by WP_051617957.1.
- GTP + Uridine → GDP + H+ + UMP in the cytosol. Uridine kinase (GTP:Uridine) (EC 2.7.1.48), encoded by WP_051617957.1.
- Cytidine + GTP → CMP + GDP + H+ in the cytosol. Cytidine kinase (GTP) (EC 2.7.1.48), encoded by WP_051617957.1.
- AMP + H2O → Adenosine + Phosphate in the cytosol. 5'-nucleotidase (AMP) (EC 3.1.3.5), encoded by WP_027357423.1.
- Adenosine + ATP → ADP + AMP + H+ in the cytosol. Adenosine kinase (EC 2.7.1.74), encoded by WP_027357019.1.
- GTP + H2O → GDP + H+ + Phosphate in the cytosol. Nucleoside-triphosphatase (GTP) (EC 3.6.5.6), encoded by WP_027356475.1.
- GTP + H2O → GMP + H+ + Diphosphate in the cytosol. Nucleoside triphosphate pyrophosphorylase (gtp) (EC 3.6.1.8), encoded by WP_027356244.1.
- ATP + H2O → AMP + H+ + Diphosphate in the cytosol. Nucleoside triphosphate pyrophosphorylase (atp) (EC 3.6.1.8), encoded by WP_027356244.1.
- ADP + Reduced thioredoxin → DADP + H2O + Oxidized thioredoxin in the cytosol. Ribonucleoside-diphosphate reductase (ADP) (EC 1.17.4.1), encoded by WP_027357237.1.
- ATP + DAMP ⇌ ADP + DADP in the cytosol. Deoxyadenylate kinase (EC 2.7.4.3), encoded by WP_027355984.1 or WP_027357019.1.
- ATP + DADP ⇌ ADP + DATP in the cytosol. Nucleoside-diphosphate kinase (ATP:dADP) (EC 2.7.4.6), encoded by WP_027356272.1.
- DATP + H+ + H2O → DITP + Ammonium in the cytosol. DATP amine hydrolysis (spontaneous), spontaneous (no gene).
- DITP + H2O → DIMP + H+ + Diphosphate in the cytosol. Nucleoside triphosphate pyrophosphorylase (ditp) (EC 3.6.1.66), encoded by WP_027355730.1 or WP_027356244.1.
- DIMP + H2O → Deoxyinosine + Phosphate in the cytosol. 5'-nucleotidase (dIMP), no gene assigned.
- DATP + H2O → DAMP + H+ + Diphosphate in the cytosol. Nucleoside triphosphate pyrophosphorylase (datp) (EC 3.6.1.19), encoded by WP_027356244.1.
- GDP + Reduced thioredoxin → DGDP + H2O + Oxidized thioredoxin in the cytosol. Ribonucleoside-diphosphate reductase (GDP) (EC 1.17.4.1), encoded by WP_027357237.1.
- ATP + DGMP ⇌ ADP + DGDP in the cytosol. Deoxyguanylate kinase (dGMP:ATP) (EC 2.7.4.8), encoded by WP_027356492.1.
- ATP + DGDP ⇌ ADP + DGTP in the cytosol. Nucleoside-diphosphate kinase (ATP:dGDP) (EC 2.7.4.6), encoded by WP_027356272.1.
- DGTP + H2O → DGMP + H+ + Diphosphate in the cytosol. Nucleoside triphosphate pyrophosphorylase (dgtp) (EC 3.6.1.19), encoded by WP_027356244.1.
- DGTP + H2O → Deoxyguanosine + Inorganic triphosphate in the cytosol. Nucleoside triphosphate tripolyhydrolase (EC 3.1.5.1), encoded by WP_027355524.1.
- Reduced thioredoxin + UDP → DUDP + H2O + Oxidized thioredoxin in the cytosol. Ribonucleoside-diphosphate reductase (UDP) (EC 1.17.4.1), encoded by WP_027357237.1.
- ATP + DUMP ⇌ ADP + DUDP in the cytosol. Uridylate kinase (dUMP) (EC 2.7.4.9), encoded by WP_027355464.1 or WP_027356819.1.
- ATP + Reduced thioredoxin → DATP + H2O + Oxidized thioredoxin in the cytosol. Ribonucleoside triphosphate reductase  ATP (EC 1.17.4.2), encoded by WP_027356088.1.
- GTP + Reduced thioredoxin → DGTP + H2O + Oxidized thioredoxin in the cytosol. Ribonucleoside triphosphate reductase  GTP (EC 1.17.4.2), encoded by WP_027356088.1.
- ATP + DTMP ⇌ ADP + DTDP in the cytosol. DTMP kinase (EC 2.7.4.9), encoded by WP_027357128.1.
- ATP + DTDP ⇌ ADP + DTTP in the cytosol. Nucleoside-diphosphate kinase (ATP:dTDP) (EC 2.7.4.6), encoded by WP_027356272.1.
- DTTP + H2O → DTMP + H+ + Diphosphate in the cytosol. Nucleoside triphosphate pyrophosphorylase (dttp) (EC 3.6.1.19), encoded by WP_027356244.1.

Subsystem: Nucleotide Salvage Pathway